Organism: Lotus japonicus
Source: MapMan bin assignment (MapMan store resource 543)

Genes assigned to this bin (1):
- lotjagi1g1v0340200

MapMan bin: Carbohydrate metabolism > starch metabolism > degradation > hydrolysis and phosphorolysis > starch-debranching activities > isoamylase (ISA3)
Identifier: 3.2.3.3.2.1
Parent bin: Carbohydrate metabolism > starch metabolism > degradation > hydrolysis and phosphorolysis > starch-debranching activities
